# Tyrosine metabolism - Roseovarius faecimaris
KEGG pathway rom00350
Organism: Roseovarius faecimaris (Prokaryotes > Bacteria > Alphaproteobacteria > Roseovarius)
The steps and any description are KEGG's general ones. This genome's genes are matched to them by orthology.
Class: Metabolism > Amino acid metabolism

Reactions:
L-Tyrosine <=> 3-(4-Hydroxyphenyl)pyruvate. L-Tyrosine + 2-Oxoglutarate <=> 3-(4-Hydroxyphenyl)pyruvate + L-Glutamate (R00734, EC 2.6.1.1, 2.6.1.9). Catalysed by aspartate aminotransferase: EI983_05875; aspartate aminotransferase: EI983_16690; histidinol-phosphate aminotransferase: EI983_03395, EI983_13275, EI983_00340.
5-Carboxymethyl-2-hydroxymuconate <=> 5-Carboxy-2-oxohept-3-enedioate (R04379, EC 5.3.3.10). Catalysed by 5-carboxymethyl-2-hydroxymuconate isomerase: EI983_00490.
Tyramine => 4-Hydroxyphenylacetaldehyde. Tyramine + H2O + Oxygen <=> 4-Hydroxyphenylacetaldehyde + Ammonia + Hydrogen peroxide (R02382, EC 1.4.3.4). Catalysed by monoamine oxidase: EI983_06690.
3-Fumarylpyruvate => Pyruvate + Fumarate. 3-Fumarylpyruvate + H2O <=> Fumarate + Pyruvate (R01085, EC 3.7.1.20). Catalysed by fumarylpyruvate hydrolase: EI983_14405.
2,4-Dihydroxyhept-2-enedioate => Succinate semialdehyde. Succinate semialdehyde + Pyruvate <=> 2,4-Dihydroxyhept-2-enedioate (R01647, EC 4.1.2.52). Catalysed by 4-hydroxy-2-oxoheptanedioate aldolase: EI983_15735.
Succinate semialdehyde => Succinate. Succinate semialdehyde + NAD+ + H2O <=> Succinate + NADH + H+ (R00713, EC 1.2.1.16). Catalysed by succinate-semialdehyde dehydrogenase / glutarate-semialdehyde dehydrogenase: EI983_17210, EI983_15350.
Succinate semialdehyde => Succinate. Succinate semialdehyde + NADP+ + H2O <=> Succinate + NADPH + H+ (R00714, EC 1.2.1.16, 1.2.1.79). Catalysed by succinate-semialdehyde dehydrogenase / glutarate-semialdehyde dehydrogenase: EI983_17210, EI983_15350.
Dopamine => 3,4-Dihydroxyphenylacetaldehyde. Dopamine + H2O + Oxygen <=> 3,4-Dihydroxyphenylacetaldehyde + Ammonia + Hydrogen peroxide (R04300, EC 1.4.3.4). Catalysed by monoamine oxidase: EI983_06690.
3-Methoxytyramine => 3-Methoxy-4-hydroxyphenylacetaldehyde. 3-Methoxytyramine + H2O + Oxygen <=> 3-Methoxy-4-hydroxyphenylacetaldehyde + Hydrogen peroxide + Ammonia (R04890, EC 1.4.3.4). Catalysed by monoamine oxidase: EI983_06690.
L-Noradrenaline => 3,4-Dihydroxymandelaldehyde. L-Noradrenaline + H2O + Oxygen <=> 3,4-Dihydroxymandelaldehyde + Ammonia + Hydrogen peroxide (R02532, EC 1.4.3.4). Catalysed by monoamine oxidase: EI983_06690.
L-Normetanephrine => 3-Methoxy-4-hydroxyphenylglycolaldehyde. L-Normetanephrine + H2O + Oxygen <=> 3-Methoxy-4-hydroxyphenylglycolaldehyde + Ammonia + Hydrogen peroxide (R04893, EC 1.4.3.4). Catalysed by monoamine oxidase: EI983_06690.
L-Adrenaline => 3,4-Dihydroxymandelaldehyde. L-Adrenaline + H2O + Oxygen <=> 3,4-Dihydroxymandelaldehyde + Methylamine + Hydrogen peroxide (R02919, EC 1.4.3.4). Catalysed by monoamine oxidase: EI983_06690.
L-Metanephrine => 3-Methoxy-4-hydroxyphenylglycolaldehyde. L-Metanephrine + H2O + Oxygen <=> 3-Methoxy-4-hydroxyphenylglycolaldehyde + Hydrogen peroxide + Methylamine (R04894, EC 1.4.3.4). Catalysed by monoamine oxidase: EI983_06690.
3,4-Dihydroxyphenylethyleneglycol <=> 3,4-Dihydroxymandelaldehyde. 3,4-Dihydroxyphenylethyleneglycol + NAD+ <=> 3,4-Dihydroxymandelaldehyde + NADH + H+ (R04880, EC 1.1.1.1). Catalysed by S-(hydroxymethyl)glutathione dehydrogenase / alcohol dehydrogenase: EI983_15560.
